A KEGG organism pathway
Organism: Camponotus floridanus (Florida carpenter ant) (Eukaryotes > Animals > Insects > Hymenoptera)
The steps and any description are KEGG's general ones. This genome's genes are matched to them by orthology.

Interactions and regulation (reference wiring, genes placed by orthology)
mio group (mio, Nup44A, Wdr24, Wdr59, Sec13) inhibits Iml1/Nprl2/Nprl3.
Iml1/Nprl2/Nprl3 inhibits RagA-B.
RagA-B binds RagC-D.
mnd binds CD98hc.
AMP activates AMPKalpha.
AMPKalpha activates the complex of Tsc1/gig + TBC1d7 by phosphorylation.
AMPKalpha inhibits Tor by phosphorylation.
The complex of Tsc1/gig + TBC1d7 inhibits Rheb.
Rheb activates Tor.
Tor binds Lst8, raptor and Tti1.
Tor activates CLIP-190, Lpin and 105253503 [RPS6KB]/105253504 [RPS6KB] by phosphorylation.
Tor inhibits Atg1 by phosphorylation.
105253503 [RPS6KB]/105253504 [RPS6KB] activates eIF4B and RpS6 by phosphorylation.
The complex of Lkb1 + Mo25 activates AMPKalpha by phosphorylation.
105250370 [SLC38A9] activates Lamtor1 group (Lamtor1, Lamtor2, Lamtor3, Lamtor4, Lamtor5).
Lamtor1 group activates the complex of RagA-B + RagC-D.
The complex of RagA-B + RagC-D activates Tor.
Vha55 group (Vha55, Vha44, Vha36-1, Vha26, Vha14-1, Vha13, VhaSFD, 105248952 [ATPeV1A], 105251550 [ATPeV1D]) activates Lamtor1 group.
105255485 [FNIP2] binds BHD.
The complex of BHD + 105255485 [FNIP2] activates the complex of RagA-B + RagC-D.
Skp2 inhibits RagA-B by ubiquitination.
wg group (wg, Wnt6, Wnt2, Wnt10, 105259399 [WNT4], 105256941 [WNT5], 105259241 [WNT11]) activates the complex of fz group (fz, fz2, 105251537 [FZD4], 105250682 [FZD9_10]) + arr.
The complex of fz group + arr activates dsh.
dsh inhibits 105258655 [GSK3B].
105258655 [GSK3B] activates the complex of Tsc1/gig + TBC1d7 by phosphorylation.
fz group binds arr.
IKKbeta inhibits the complex of Tsc1/gig + TBC1d7 by phosphorylation.
drk activates Sos/105255151 [SOS]/105255780 [SOS].
Sos/105255151 [SOS]/105255780 [SOS] activates Ras85D.
Ras85D activates Raf.
Raf activates Dsor1 by phosphorylation.
Dsor1 activates rl by phosphorylation.
rl activates S6kII by phosphorylation.
rl inhibits the complex of Tsc1/gig + TBC1d7 by phosphorylation.
S6kII inhibits the complex of Tsc1/gig + TBC1d7 by phosphorylation.
Pten inhibits Phosphatidylinositol-3,4,5-trisphosphate by phosphorylation.
Phosphatidylinositol-3,4,5-trisphosphate activates Pdk1.
Pdk1 activates Akt by phosphorylation.
Akt inhibits PRAS40 and the complex of Tsc1/gig + TBC1d7 by phosphorylation.
PRAS40 inhibits raptor and Tor.
105253503 [RPS6KB]/105253504 [RPS6KB] inhibits chico by phosphorylation.
chico activates Pi3K92E/Pi3K21B by phosphorylation.
Pi3K92E/Pi3K21B activates Phosphatidylinositol-3,4,5-trisphosphate.
Pi3K92E/Pi3K21B activates Tor by phosphorylation.
Tor binds rictor.
Tor activates Rho1 and Pkc53E by phosphorylation.
rictor binds Sin1.

Genes
mnd (105249198): Y+L amino acid transporter 2 [K13780]
CD98hc (105252617): neutral and basic amino acid transport protein rBAT isoform X1 [K06519]
105250370: sodium-coupled neutral amino acid transporter 9 [K14995]
105248952: V-type proton ATPase catalytic subunit A [K02145; EC 7.1.2.2]
Vha55 (105254536): V-type proton ATPase subunit B [K02147]
Vha44 (105258946): V-type proton ATPase subunit C [K02148]
105251550: V-type proton ATPase subunit D [K02149]
Vha36-1 (105255833): V-type proton ATPase subunit D [K02149]
Vha26 (105255988): V-type proton ATPase subunit E [K02150]
Vha14-1 (105254935): V-type proton ATPase subunit F [K02151]
Vha13 (105248865): V-type proton ATPase subunit G [K02152]
VhaSFD (105257265): V-type proton ATPase subunit H isoform X1 [K02144]
Lamtor1 (105251274): ragulator complex protein LAMTOR1 [K20397]
Lamtor2 (105253561): ragulator complex protein LAMTOR2 [K20398]
Lamtor3 (105250254): ragulator complex protein LAMTOR3-A [K04370]
Lamtor4 (105255971): ragulator complex protein LAMTOR4 homolog [K20399]
Lamtor5 (105254710): uncharacterized protein LOC105254710 [K16344]
BHD (105251837): folliculin [K09594]
105255485: folliculin-interacting protein 1 [K20401]
RagA-B (105254403): ras-related GTP-binding protein A [K16185]
RagC-D (105254599): ras-related GTP-binding protein C [K16186]
mio (105249910): GATOR complex protein MIOS-B [K20407]
Nup44A (105259381): nucleoporin SEH1 isoform X1 [K14299]
Wdr24 (105255079): GATOR complex protein WDR24 [K20408]
Wdr59 (105248116): GATOR complex protein WDR59 isoform X1 [K20409]
Sec13 (105252929): protein SEC13 homolog [K14004]
Iml1 (105251834): GATOR complex protein DEPDC5 isoform X1 [K20404]
Nprl2 (105250786): GATOR complex protein NPRL2 [K20405]
Nprl3 (105252105): GATOR complex protein NPRL3 isoform X1 [K20406]
Skp2 (105253116): S-phase kinase-associated protein 2 isoform X1 [K03875]
raptor (105255545): regulatory-associated protein of mTOR isoform X1 [K07204]
PRAS40 (105249652): uncharacterized protein LOC105249652 [K16184]
Tor (105256945): serine/threonine-protein kinase mTOR isoform X1 [K07203; EC 2.7.11.1]
Lst8 (105253018): target of rapamycin complex subunit lst8 [K08266]
Tti1 (105256140): TELO2-interacting protein 1 homolog isoform X1 [K20403]
CLIP-190 (105249380): restin homolog isoform X1 [K10421]
Lpin (105248035): phosphatidate phosphatase LPIN2 isoform X1 [K15728; EC 3.1.3.4]
Atg1 (105257917): serine/threonine-protein kinase ULK2 isoform X1 [K08269; EC 2.7.11.1]
105253664: eukaryotic translation initiation factor 4E type 2 isoform X1 [K03259]
eIF4E4 (105256939): eukaryotic translation initiation factor 4E [K03259]
105253503: ribosomal protein S6 kinase beta-1 [K04688; EC 2.7.11.1]
105253504: ribosomal protein S6 kinase beta-1 [K04688; EC 2.7.11.1]
eIF4B (105254944): eukaryotic translation initiation factor 4B isoform X1 [K03258]
RpS6 (105257487): 40S ribosomal protein S6 [K02991]
Lkb1 (105253099): serine/threonine-protein kinase STK11 isoform X1 [K07298; EC 2.7.11.1]
Mo25 (105251841): protein Mo25 isoform X1 [K08272]
AMPKalpha (105252990): 5'-AMP-activated protein kinase catalytic subunit alpha-2 [K07198; EC 2.7.11.31]
Tsc1 (105253445): hamartin [K07206]
gig (105251025): tuberin [K07207]
TBC1d7 (105254078): TBC1 domain family member 7 isoform X1 [K20396]
Rheb (105252603): GTP-binding protein Rheb homolog [K07208]
wg (105258973): protein Wnt-1 [K03209]
105259399: protein Wnt-1 [K00408]
105256941: protein Wnt-5b [K00444]
Wnt6 (105258968): protein Wnt-6 isoform X1 [K00445]
Wnt2 (105259313): protein Wnt-7b isoform X1 [K00572]
Wnt10 (105258969): protein Wnt-10b isoform X1 [K01357]
105259241: protein Wnt-11b-1 [K01384]
fz (105252529): frizzled-7 [K02432]
105251537: frizzled-4 [K02354]
fz2 (105255718): frizzled-2 [K02375]
105250682: frizzled-4 [K02842]
arr (105248152): low-density lipoprotein receptor-related protein 6 isoform X2 [K03068]
dsh (105257731): segment polarity protein dishevelled homolog DVL-3 isoform X2 [K02353]
105258655: glycogen synthase kinase-3 beta isoform X1 [K03083; EC 2.7.11.26]
IKKbeta (105251219): inhibitor of nuclear factor kappa-B kinase subunit alpha isoform X1 [K07209; EC 2.7.11.10]
105252710: insulin [K04526]
105255165: uncharacterized protein LOC105255165 [K04526]
Ilp3 (105257206): LIRP isoform X1 [K04526]
112637902: LIRP-like [K04526]
Ilp1 (112637903): LIRP [K04526]
112638354: LIRP-like [K04526]
112638377: insulin-like [K04526]
112638378: insulin-like isoform X1 [K04526]
112638379: LIRP-like [K04526]
112638381: LIRP-like [K04526]
112638382: uncharacterized protein LOC112638382 [K04526]
112639387: uncharacterized protein LOC112639387 [K04526]
105257619: insulin-like growth factor I isoform X1 [K05459]
drk (105251887): protein enhancer of sevenless 2B isoform X1 [K04364]
Sos (105253382): protein son of sevenless isoform X1 [K03099]
105255151: LOW QUALITY PROTEIN: protein son of sevenless [K03099]
105255780: protein son of sevenless-like [K03099]
Ras85D (105259246): GTPase HRas [K07827]
Raf (105253402): raf homolog serine/threonine-protein kinase Raf [K04365; EC 2.7.11.1]
Dsor1 (105255739): dual specificity mitogen-activated protein kinase kinase dSOR1 [K04368; EC 2.7.12.2]
rl (105258670): mitogen-activated protein kinase 1 [K04371; EC 2.7.11.24]
S6kII (105248577): ribosomal protein S6 kinase 2 beta [K04373; EC 2.7.11.1]
chico (105251794): insulin receptor substrate 1-B isoform X1 [K16172]
Pi3K21B (105255336): uncharacterized protein LOC105255336 isoform X1 [K02649]
Pi3K92E (105253109): phosphatidylinositol 4,5-bisphosphate 3-kinase catalytic subunit delta isoform [K00922; EC 2.7.1.153]
Pten (105253074): phosphatidylinositol 3,4,5-trisphosphate 3-phosphatase and dual-specificity protein phosphatase PTEN isoform X1 [K01110; EC 3.1.3.16, 3.1.3.48, 3.1.3.67]
Pdk1 (105258854): 3-phosphoinositide-dependent protein kinase 1 isoform X1 [K06276; EC 2.7.11.1]
Akt (105251500): RAC-beta serine/threonine-protein kinase B [K04456; EC 2.7.11.1]
Sin1 (105251970): target of rapamycin complex 2 subunit MAPKAP1 [K20410]
rictor (105248113): rapamycin-insensitive companion of mTOR isoform X1 [K08267]
Rho1 (105249999): ras-like GTP-binding protein Rho1 isoform X1 [K04513]
Pkc53E (105256106): protein kinase C, brain isozyme isoform X1 [K02677; EC 2.7.11.13]

This pathway is mTOR signaling pathway - Camponotus floridanus (Florida carpenter ant).
KEGG pathway cfo04150
Class: Environmental Information Processing > Signal transduction
